Pyridoxine 5'-phosphate biosynthesis in Aliiglaciecola lipolytica E3

Class: Cofactor biosynthesis. Proteins placed by automatic annotation (unreviewed entries).

Sub-pathway: pyridoxine 5'-phosphate from D-erythrose 4-phosphate
Step 1 of 5: erythrose-4-phosphate dehydrogenase (EC 1.2.1.72). Genes: epd (GLIP_3055, K6XVH7)
  D-erythrose 4-phosphate + NAD(+) + H2O = 4-phospho-D-erythronate + NADH + 2 H(+) [RHEA:12056]
Step 2 of 5: 4-phosphoerythronate dehydrogenase (EC 1.1.1.290). Genes: pdxB (GLIP_0825, K6YQ62)
  4-phospho-D-erythronate + NAD(+) = (R)-3-hydroxy-2-oxo-4-phosphooxybutanoate + NADH + H(+) [RHEA:18829]
Step 3 of 5: phosphoserine transaminase (EC 2.6.1.52). Genes: serC (GLIP_0221, K6YNH7)
  4-(phosphooxy)-L-threonine + 2-oxoglutarate = (R)-3-hydroxy-2-oxo-4-phosphooxybutanoate + L-glutamate [RHEA:16573]
  O-phospho-L-serine + 2-oxoglutarate = 3-phosphooxypyruvate + L-glutamate [RHEA:14329]
Step 4 of 5: 4-hydroxythreonine-4-phosphate dehydrogenase (EC 1.1.1.262). Genes: pdxA (GLIP_0508, K6WXG5)
  4-(phosphooxy)-L-threonine + NAD(+) = 3-amino-2-oxopropyl phosphate + CO2 + NADH [RHEA:32275]
Step 5 of 5: pyridoxine 5'-phosphate synthase (EC 2.6.99.2). Genes: pdxJ (GLIP_2981, K6YBM8)
  3-amino-2-oxopropyl phosphate + 1-deoxy-D-xylulose 5-phosphate = pyridoxine 5'-phosphate + phosphate + 2 H2O + H(+) [RHEA:15265]
